Organism: Solanum lycopersicum
Source: MapMan bin assignment (PLAZA 5.0)

Genes assigned to this bin (1):
- LOC100037732 (urate oxidase)

MapMan bin: Nucleotide metabolism > purines > catabolism > urate oxidase (UOX)
Identifier: 6.1.5.5
Parent bin: Nucleotide metabolism > purines > catabolism
